Organism: Parazoarcus communis TSPY31, genome GCF_003111645.1 (Betaproteobacteria); 4 of 6 orthologous groups of one pathway present.

- PpsA, Phosphoenolpyruvate synthase/pyruvate phosphate dikinase (COG0574; EC 2.7.9.1;EC 2.7.9.2): CEW83_RS06340 (WP_108948592.1, 788 aa)
- PckG, Phosphoenolpyruvate carboxykinase, GTP-dependent (COG1274; EC 4.1.1.32): CEW83_RS18960 (WP_108950749.1, 615 aa)
- Fbp, Fructose-1,6-bisphosphatase (COG0158; EC 3.1.3.11): CEW83_RS19270 (WP_108950803.1, 333 aa), CEW83_RS20565 (WP_108951028.1, 362 aa)
- SuhB, Archaeal fructose-1,6-bisphosphatase (COG0483; EC 3.1.3.11): CEW83_RS04925 (WP_108948341.1, 266 aa), CEW83_RS08405 (WP_108948940.1, 273 aa), CEW83_RS20645 (WP_108951560.1, 269 aa)
Not found in this genome: PckA (COG1866), FbpC (COG3855)

Pathway or system: Gluconeogenesis.
